Target: Jag2
Organism: Mus musculus (translated from human by orthology)
Evidence: text mining, prediction, high-throughput screens or automatic expansion of pathway diagrams; not curated as such by hand
Identifier: Q9QYE5
Protein name: Protein jagged-2

Text-mined or predicted regulation:
1. Foxi3 induces transcription of Jag2 [GEREDB; PMID 17555741]
2. Ssrp1 (FACT complex subunit SSRP1) induces transcription of Jag2 [ExTRI; PMID 21352254]
3. Transcription factors without a cited paper, each regulates transcription of Jag2: Ctcf, Egr1, Foxa1, Hnf4a, Mitf, Stat1 [PAZAR, DoRothEA confidence D]; E2f6, Kdm5b, Mbd2, Mbd3, Nr2f1, Zbtb7a [ReMap, DoRothEA confidence D]; Ets1, Nfkb1, Pou2f1 [RegNetwork, TRED, DoRothEA confidence D]; Snai2 [HOCOMOCO, ReMap, DoRothEA confidence C]; Tfap2c [HOCOMOCO, PAZAR, DoRothEA confidence C]